One subsystem of EMBL GEMs Verrucomicrobium spinosum DSM 4136 JCM 18804, a genome-scale metabolic model of Verrucomicrobium spinosum DSM 4136 JCM 18804: 116 reactions and 43 genes.
The model file names no subsystems; reactions are grouped by the subsystem or pathway that their identifiers have in BiGG, VMH, KEGG or MetaCyc, so a group may be only a fragment of its pathway.

1. 3-oxoacyl-[acyl-carrier-protein] reductase (n-C4:0), EC 1.1.1.100
   Acetoacetyl-ACP + H+ + NADPH <=> (3R)-3-Hydroxyacyl-[acyl-carrier protein] + NADP+  (cytosol)
   Genes: WP_009958031.1 or WP_009958213.1 or WP_009963251.1 or WP_009965902.1

2. 3-hydroxyacyl-[acyl-carrier-protein] dehydratase (n-C4:0), EC 4.2.1.58
   (3R)-3-Hydroxyacyl-[acyl-carrier protein] => But-2-enoyl-[acyl-carrier protein] + H2O  (cytosol)
   Genes: WP_009961428.1 or WP_009964189.1

3. Enoyl-[acyl-carrier-protein] reductase (NADPH) (n-C4:0), EC 2.3.1.86
   But-2-enoyl-[acyl-carrier protein] + H+ + NADPH => Butyryl-ACP (n-C4:0ACP) + NADP+  (cytosol)

4. 3-oxoacyl-[acyl-carrier-protein] synthase (n-C6:0), EC 2.3.1.86
   Butyryl-ACP (n-C4:0ACP) + H+ + Malonyl-[acyl-carrier protein] => 3-Oxohexanoyl-[acyl-carrier protein] + Acyl carrier protein + CO2  (cytosol)
   Genes: WP_009962263.1 or WP_009962358.1 or WP_009964113.1

5. 3-oxoacyl-[acyl-carrier-protein] reductase (n-C6:0), EC 2.3.1.86
   3-Oxohexanoyl-[acyl-carrier protein] + H+ + NADPH <=> (R)-3-Hydroxyhexanoyl-[acyl-carrier protein] + NADP+  (cytosol)
   Genes: WP_009958031.1 or WP_009958213.1 or WP_009963251.1 or WP_009965902.1

6. 3-hydroxyacyl-[acyl-carrier-protein] dehydratase (n-C6:0), EC 4.2.1.59
   (R)-3-Hydroxyhexanoyl-[acyl-carrier protein] => H2O + Trans-Hex-2-enoyl-[acyl-carrier protein]  (cytosol)
   Genes: WP_009961428.1 or WP_009964189.1

7. Enoyl-[acyl-carrier-protein] reductase (NADH) (n-C6:0), EC 2.3.1.-
   H+ + NADH + Trans-Hex-2-enoyl-[acyl-carrier protein] => Hexanoyl-ACP (n-C6:0ACP) + NAD+  (cytosol)

8. 3-oxoacyl-[acyl-carrier-protein] synthase (n-C8:0), EC 2.3.1.86
   H+ + Hexanoyl-ACP (n-C6:0ACP) + Malonyl-[acyl-carrier protein] => 3-Oxooctanoyl-[acyl-carrier protein] + Acyl carrier protein + CO2  (cytosol)
   Genes: WP_009962263.1 or WP_009962358.1 or WP_009964113.1

9. 3-oxoacyl-[acyl-carrier-protein] reductase (n-C8:0), EC 2.3.1.86
   3-Oxooctanoyl-[acyl-carrier protein] + H+ + NADPH <=> (R)-3-Hydroxyoctanoyl-[acyl-carrier protein] + NADP+  (cytosol)
   Genes: WP_009958031.1 or WP_009958213.1 or WP_009963251.1 or WP_009965902.1

10. 3-hydroxyacyl-[acyl-carrier-protein] dehydratase (n-C8:0), EC 4.2.1.59
   (R)-3-Hydroxyoctanoyl-[acyl-carrier protein] => H2O + Trans-Oct-2-enoyl-[acyl-carrier protein]  (cytosol)
   Genes: WP_009961428.1 or WP_009964189.1

11. Enoyl-[acyl-carrier-protein] reductase (NADH) (n-C8:0), EC 2.3.1.-
   H+ + NADH + Trans-Oct-2-enoyl-[acyl-carrier protein] => NAD+ + Octanoyl-ACP (n-C8:0ACP)  (cytosol)

12. 3-oxoacyl-[acyl-carrier-protein] synthase (n-C10:0), EC 2.3.1.86
   H+ + Malonyl-[acyl-carrier protein] + Octanoyl-ACP (n-C8:0ACP) => 3-Oxodecanoyl-[acyl-carrier protein] + Acyl carrier protein + CO2  (cytosol)
   Genes: WP_009962263.1 or WP_009962358.1 or WP_009964113.1

13. 3-oxoacyl-[acyl-carrier-protein] reductase (n-C10:0), EC 2.3.1.86
   3-Oxodecanoyl-[acyl-carrier protein] + H+ + NADPH <=> (R)-3-Hydroxydecanoyl-[acyl-carrier protein] + NADP+  (cytosol)
   Genes: WP_009958031.1 or WP_009958213.1 or WP_009963251.1 or WP_009965902.1

14. 3-hydroxyacyl-[acyl-carrier-protein] dehydratase (n-C10:0), EC 4.2.1.59
   (R)-3-Hydroxydecanoyl-[acyl-carrier protein] => H2O + Trans-Dec-2-enoyl-[acyl-carrier protein]  (cytosol)
   Genes: WP_009961428.1 or WP_009964189.1

15. Trans-2-decenoyl-ACP isomerase
   Trans-Dec-2-enoyl-[acyl-carrier protein] <=> Cis-dec-3-enoyl-[acyl-carrier protein] (n-C10:1)  (cytosol)
   Genes: WP_009964189.1

16. 3-oxoacyl-[acyl-carrier-protein] synthase (n-C12:1), EC 2.3.1.41
   Cis-dec-3-enoyl-[acyl-carrier protein] (n-C10:1) + H+ + Malonyl-[acyl-carrier protein] => 3-oxo-cis-dodec-5-enoyl-[acyl-carrier protein] + Acyl carrier protein + CO2  (cytosol)
   Genes: WP_009962263.1 or WP_009962358.1 or WP_009964113.1

17. 3-oxoacyl-[acyl-carrier-protein] reductase (n-C12:1), EC 1.1.1.100
   3-oxo-cis-dodec-5-enoyl-[acyl-carrier protein] + H+ + NADPH => (R)-3-hydroxy-cis-dodec-5-enoyl-[acyl-carrier protein] + NADP+  (cytosol)
   Genes: WP_009958031.1 or WP_009958213.1 or WP_009963251.1 or WP_009965902.1

18. 3-hydroxyacyl-[acyl-carrier-protein] dehydratase (n-C12:1), EC 4.2.1.61
   (R)-3-hydroxy-cis-dodec-5-enoyl-[acyl-carrier protein] => H2O + Trans-3-cis-5-dodecenoyl-[acyl-carrier protein]  (cytosol)
   Genes: WP_009961428.1 or WP_009964189.1

19. Enoyl-[acyl-carrier-protein] reductase (NADH) (n-C12:1), EC 1.3.1.9
   H+ + NADH + Trans-3-cis-5-dodecenoyl-[acyl-carrier protein] => Cis-dodec-5-enoyl-[acyl-carrier protein] (n-C12:1) + NAD+  (cytosol)

20. 3-oxoacyl-[acyl-carrier-protein] synthase (n-C14:1), EC 2.3.1.41
   Cis-dodec-5-enoyl-[acyl-carrier protein] (n-C12:1) + H+ + Malonyl-[acyl-carrier protein] => 3-oxo-cis-myristol-7-eoyl-[acyl-carrier protein] + Acyl carrier protein + CO2  (cytosol)
   Genes: WP_009962263.1 or WP_009962358.1 or WP_009964113.1

21. 3-oxoacyl-[acyl-carrier-protein] reductase (n-C14:1), EC 1.1.1.100
   3-oxo-cis-myristol-7-eoyl-[acyl-carrier protein] + H+ + NADPH => (R)-3-hydroxy-cis-myristol-7-eoyl-[acyl-carrier protein] + NADP+  (cytosol)
   Genes: WP_009958031.1 or WP_009958213.1 or WP_009963251.1 or WP_009965902.1

22. 3-hydroxyacyl-[acyl-carrier-protein] dehydratase (n-C14:1), EC 4.2.1.61
   (R)-3-hydroxy-cis-myristol-7-eoyl-[acyl-carrier protein] => H2O + Trans-3-cis-7-myristoleoyl-[acyl-carrier protein]  (cytosol)
   Genes: WP_009961428.1 or WP_009964189.1

23. Enoyl-[acyl-carrier-protein] reductase (NADH) (n-C14:1), EC 1.3.1.9
   H+ + NADH + Trans-3-cis-7-myristoleoyl-[acyl-carrier protein] => NAD+ + Cis-tetradec-7-enoyl-[acyl-carrier protein] (n-C14:1)  (cytosol)

24. 3-oxoacyl-[acyl-carrier-protein] synthase (n-C16:1), EC 2.3.1.41
   H+ + Malonyl-[acyl-carrier protein] + Cis-tetradec-7-enoyl-[acyl-carrier protein] (n-C14:1) => 3-oxo-cis-palm-9-eoyl-[acyl-carrier protein] + Acyl carrier protein + CO2  (cytosol)
   Genes: WP_009962263.1 or WP_009962358.1 or WP_009964113.1

25. 3-oxoacyl-[acyl-carrier-protein] reductase (n-C16:1), EC 1.1.1.100
   3-oxo-cis-palm-9-eoyl-[acyl-carrier protein] + H+ + NADPH => (R)-3-hydroxy-cis-palm-9-eoyl-[acyl-carrier protein] + NADP+  (cytosol)
   Genes: WP_009958031.1 or WP_009958213.1 or WP_009963251.1 or WP_009965902.1

26. 3-hydroxyacyl-[acyl-carrier-protein] dehydratase (n-C16:1), EC 4.2.1.61
   (R)-3-hydroxy-cis-palm-9-eoyl-[acyl-carrier protein] => H2O + Trans-3-cis-9-palmitoleoyl-[acyl-carrier protein]  (cytosol)
   Genes: WP_009961428.1 or WP_009964189.1

27. Enoyl-[acyl-carrier-protein] reductase (NADPH) (n-C16:1), EC 1.3.1.10
   H+ + NADPH + Trans-3-cis-9-palmitoleoyl-[acyl-carrier protein] => Cis-hexadec-9-enoyl-[acyl-carrier protein] (n-C16:1) + NADP+  (cytosol)

28. 3-oxoacyl-[acyl-carrier-protein] synthase (n-C18:1), EC 2.3.1.179
   H+ + Cis-hexadec-9-enoyl-[acyl-carrier protein] (n-C16:1) + Malonyl-[acyl-carrier protein] => 3-oxo-cis-vacc-11-enoyl-[acyl-carrier protein] + Acyl carrier protein + CO2  (cytosol)
   Genes: WP_009962263.1 or WP_009962358.1 or WP_009964113.1

29. 3-oxoacyl-[acyl-carrier-protein] reductase (n-C18:1), EC 1.1.1.100
   3-oxo-cis-vacc-11-enoyl-[acyl-carrier protein] + H+ + NADPH => (R)-3-hydroxy-cis-vacc-11-enoyl-[acyl-carrier protein] + NADP+  (cytosol)
   Genes: WP_009958031.1 or WP_009958213.1 or WP_009963251.1 or WP_009965902.1

30. 3-hydroxyacyl-[acyl-carrier-protein] dehydratase (n-C18:1), EC 4.2.1.61
   (R)-3-hydroxy-cis-vacc-11-enoyl-[acyl-carrier protein] => H2O + Trans-3-cis-11-vacceoyl-[acyl-carrier protein]  (cytosol)
   Genes: WP_009961428.1 or WP_009964189.1

31. Enoyl-[acyl-carrier-protein] reductase (NADPH) (n-C18:1), EC 1.3.1.10
   H+ + NADPH + Trans-3-cis-11-vacceoyl-[acyl-carrier protein] => NADP+ + Cis-octadec-11-enoyl-[acyl-carrier protein] (n-C18:1)  (cytosol)

32. Acyl-[acyl-carrier-protein] synthetase (n-C14:0), EC 6.2.1.20
   Acyl carrier protein + ATP + Tetradecanoate (n-C14:0) => AMP + Myristoyl-ACP (n-C14:0ACP) + Diphosphate  (cytosol)
   Genes: WP_009963073.1 or WP_009965736.1

33. 3-oxoacyl-[acyl-carrier-protein] synthase (n-C16:0), EC 2.3.1.86
   H+ + Malonyl-[acyl-carrier protein] + Myristoyl-ACP (n-C14:0ACP) => 3-Oxohexadecanoyl-[acyl-carrier protein] + Acyl carrier protein + CO2  (cytosol)
   Genes: WP_009962263.1 or WP_009962358.1 or WP_009964113.1

34. 3-oxoacyl-[acyl-carrier-protein] reductase (n-C16:0), EC 2.3.1.86
   3-Oxohexadecanoyl-[acyl-carrier protein] + H+ + NADPH <=> R-3-hydroxypalmitoyl-[acyl-carrier protein] + NADP+  (cytosol)
   Genes: WP_009958031.1 or WP_009958213.1 or WP_009963251.1 or WP_009965902.1

35. 3-hydroxyacyl-[acyl-carrier-protein] dehydratase (n-C16:0), EC 4.2.1.59
   R-3-hydroxypalmitoyl-[acyl-carrier protein] => H2O + Trans-Hexadec-2-enoyl-[acyl-carrier protein]  (cytosol)
   Genes: WP_009961428.1 or WP_009964189.1

36. Enoyl-[acyl-carrier-protein] reductase (NADH) (n-C16:0), EC 1.3.1.9
   H+ + NADH + Trans-Hexadec-2-enoyl-[acyl-carrier protein] => NAD+ + Palmitoyl-ACP (n-C16:0ACP)  (cytosol)

37. 3-oxoacyl-[acyl-carrier-protein] synthase (n-C18:0), EC 2.3.1.41
   H+ + Malonyl-[acyl-carrier protein] + Palmitoyl-ACP (n-C16:0ACP) => 3-Oxooctadecanoyl-[acyl-carrier protein] + Acyl carrier protein + CO2  (cytosol)
   Genes: WP_009962263.1 or WP_009962358.1 or WP_009964113.1

38. 3-oxoacyl-[acyl-carrier-protein] reductase (n-C18:0), EC 1.1.1.100
   3-Oxooctadecanoyl-[acyl-carrier protein] + H+ + NADPH <=> (R)-3-Hydroxyoctadecanoyl-[acyl-carrier protein] + NADP+  (cytosol)
   Genes: WP_009958031.1 or WP_009958213.1 or WP_009963251.1 or WP_009965902.1

39. 3-hydroxyacyl-[acyl-carrier-protein] dehydratase (n-C18:0), EC 4.2.1.61
   (R)-3-Hydroxyoctadecanoyl-[acyl-carrier protein] => H2O + Trans-octadec-2-enoyl-[acyl-carrier protein]  (cytosol)
   Genes: WP_009961428.1 or WP_009964189.1

40. Enoyl-[acyl-carrier-protein] reductase (NADPH) (n-C18:0), EC 1.3.1.10
   H+ + NADPH + Trans-octadec-2-enoyl-[acyl-carrier protein] => NADP+ + Octadecanoyl-ACP (n-C18:0ACP)  (cytosol)

41. Acyl-[acyl-carrier-protein] synthetase  (n-C14:1), EC 6.2.1.20
   Acyl carrier protein + ATP + Tetradecenoate (n-C14:1) => AMP + Diphosphate + Cis-tetradec-7-enoyl-[acyl-carrier protein] (n-C14:1)  (cytosol)
   Genes: WP_009963073.1 or WP_009965736.1

42. Fatty-acyl-ACP hydrolase, EC 3.1.2.14
   H2O + Cis-tetradec-7-enoyl-[acyl-carrier protein] (n-C14:1) => Acyl carrier protein + H+ + Tetradecenoate (n-C14:1)  (cytosol)
   Genes: WP_009962124.1

43. Acyl-[acyl-carrier-protein] synthetase  (n-C16:0), EC 6.2.1.20
   Acyl carrier protein + ATP + Hexadecanoate (n-C16:0) => AMP + Palmitoyl-ACP (n-C16:0ACP) + Diphosphate  (cytosol)
   Genes: WP_009963073.1 or WP_009965736.1

44. Fatty-acyl-ACP hydrolase, EC 3.1.2.14
   H2O + Palmitoyl-ACP (n-C16:0ACP) => Acyl carrier protein + H+ + Hexadecanoate (n-C16:0)  (cytosol)
   Genes: WP_009962124.1

45. Acyl-[acyl-carrier-protein] synthetase  (n-C16:1)
   Acyl carrier protein + ATP + Hexadecenoate (n-C16:1) => AMP + Cis-hexadec-9-enoyl-[acyl-carrier protein] (n-C16:1) + Diphosphate  (cytosol)
   Genes: WP_009963073.1 or WP_009965736.1

46. Fatty-acyl-ACP hydrolase, EC 3.1.2.14
   H2O + Cis-hexadec-9-enoyl-[acyl-carrier protein] (n-C16:1) => Acyl carrier protein + H+ + Hexadecenoate (n-C16:1)  (cytosol)
   Genes: WP_009962124.1

47. Acyl-[acyl-carrier-protein] synthetase  (n-C18:1)
   Acyl carrier protein + ATP + Octadecenoate (n-C18:1) => AMP + Cis-octadec-11-enoyl-[acyl-carrier protein] (n-C18:1) + Diphosphate  (cytosol)
   Genes: WP_009963073.1 or WP_009965736.1

48. Acyl-[acyl-carrier-protein] synthetase  (n-C18:0), EC 6.2.1.20
   Acyl carrier protein + ATP + Octadecanoate (n-C18:0) => AMP + Octadecanoyl-ACP (n-C18:0ACP) + Diphosphate  (cytosol)
   Genes: WP_009963073.1 or WP_009965736.1

49. Acyl-[acyl-carrier-protein] synthetase  (n-C12:0), EC 6.2.1.
   Acyl carrier protein + ATP + Dodecanoate (n-C12:0) => AMP + Dodecanoyl-ACP (n-C12:0ACP) + Diphosphate  (cytosol)
   Genes: WP_009963073.1 or WP_009965736.1

50. 3-oxoacyl-[acyl-carrier-protein] synthase (n-C14:0), EC 2.3.1.86
   Dodecanoyl-ACP (n-C12:0ACP) + H+ + Malonyl-[acyl-carrier protein] => 3-Oxotetradecanoyl-[acyl-carrier protein] + Acyl carrier protein + CO2  (cytosol)
   Genes: WP_009962263.1 or WP_009962358.1 or WP_009964113.1

51. 3-oxoacyl-[acyl-carrier-protein] reductase (n-C14:0), EC 2.3.1.86
   3-Oxotetradecanoyl-[acyl-carrier protein] + H+ + NADPH <=> (R)-3-Hydroxytetradecanoyl-[acyl-carrier protein] + NADP+  (cytosol)
   Genes: WP_009958031.1 or WP_009958213.1 or WP_009963251.1 or WP_009965902.1

52. 3-hydroxyacyl-[acyl-carrier-protein] dehydratase (n-C14:0), EC 4.2.1.59
   (R)-3-Hydroxytetradecanoyl-[acyl-carrier protein] => H2O + Trans-Tetradec-2-enoyl-[acyl-carrier protein]  (cytosol)
   Genes: WP_009961428.1 or WP_009964189.1

53. Enoyl-[acyl-carrier-protein] reductase (NADPH) (n-C14:0), EC 2.3.1.86
   H+ + NADPH + Trans-Tetradec-2-enoyl-[acyl-carrier protein] => Myristoyl-ACP (n-C14:0ACP) + NADP+  (cytosol)

54. Fatty-acyl-ACP hydrolase, EC 3.1.2.14
   H2O + Myristoyl-ACP (n-C14:0ACP) => Acyl carrier protein + H+ + Tetradecanoate (n-C14:0)  (cytosol)
   Genes: WP_009962124.1

55. Acyl-[acyl-carrier-protein] synthetase  (n-C10:0), EC 6.2.1.20
   Acyl carrier protein + ATP + Decanoate (n-C10:0) => AMP + Decanoyl-ACP (n-C10:0ACP) + Diphosphate  (cytosol)
   Genes: WP_009963073.1 or WP_009965736.1

56. 3-oxoacyl-[acyl-carrier-protein] synthase (n-C12:0), EC 2.3.1.86
   Decanoyl-ACP (n-C10:0ACP) + H+ + Malonyl-[acyl-carrier protein] => 3-Oxododecanoyl-[acyl-carrier protein] + Acyl carrier protein + CO2  (cytosol)
   Genes: WP_009962263.1 or WP_009962358.1 or WP_009964113.1

57. 3-oxoacyl-[acyl-carrier-protein] reductase (n-C12:0), EC 2.3.1.86
   3-Oxododecanoyl-[acyl-carrier protein] + H+ + NADPH <=> (R)-3-Hydroxydodecanoyl-[acyl-carrier protein] + NADP+  (cytosol)
   Genes: WP_009958031.1 or WP_009958213.1 or WP_009963251.1 or WP_009965902.1

58. 3-hydroxyacyl-[acyl-carrier-protein] dehydratase (n-C12:0), EC 4.2.1.59
   (R)-3-Hydroxydodecanoyl-[acyl-carrier protein] => H2O + Trans-Dodec-2-enoyl-[acyl-carrier protein]  (cytosol)
   Genes: WP_009961428.1 or WP_009964189.1

59. Enoyl-[acyl-carrier-protein] reductase (NADPH) (n-C12:0), EC 2.3.1.86
   H+ + NADPH + Trans-Dodec-2-enoyl-[acyl-carrier protein] => Dodecanoyl-ACP (n-C12:0ACP) + NADP+  (cytosol)

60. Fatty-acyl-ACP hydrolase, EC 3.1.2.21
   Dodecanoyl-ACP (n-C12:0ACP) + H2O => Acyl carrier protein + Dodecanoate (n-C12:0) + H+  (cytosol)
   Genes: WP_009962124.1

61. Acyl-[acyl-carrier-protein] synthetase  (n-C8:0), EC 6.2.1.
   Acyl carrier protein + ATP + Octanoate (n-C8:0) => AMP + Octanoyl-ACP (n-C8:0ACP) + Diphosphate  (cytosol)
   Genes: WP_009963073.1 or WP_009965736.1

62. Fatty-acyl-ACP hydrolase, EC 3.1.2.21
   H2O + Octanoyl-ACP (n-C8:0ACP) => Acyl carrier protein + H+ + Octanoate (n-C8:0)  (cytosol)
   Genes: WP_009962124.1

63. Fatty-acyl-ACP hydrolase, EC 3.1.2.21
   Decanoyl-ACP (n-C10:0ACP) + H2O => Acyl carrier protein + Decanoate (n-C10:0) + H+  (cytosol)
   Genes: WP_009962124.1

64. Enoyl-[acyl-carrier-protein] reductase (NADPH) (n-C14:1), EC 1.3.1.10
   H+ + NADPH + Trans-3-cis-7-myristoleoyl-[acyl-carrier protein] => NADP+ + Cis-tetradec-7-enoyl-[acyl-carrier protein] (n-C14:1)  (cytosol)

65. Enoyl-[acyl-carrier-protein] reductase (NADPH) (n-C12:1), EC 1.3.1.10
   H+ + NADPH + Trans-3-cis-5-dodecenoyl-[acyl-carrier protein] => Cis-dodec-5-enoyl-[acyl-carrier protein] (n-C12:1) + NADP+  (cytosol)

66. D-alanine-D-alanine ligase (reversible), EC 6.3.2.4
   2 D-Alanine + ATP <=> ADP + D-Alanyl-D-alanine + H+ + Phosphate  (cytosol)
   Genes: WP_009962559.1

67. UDP-N-acetylmuramoyl-L-alanyl-D-glutamyl-meso-2,6-diaminopimeloyl-D-alanyl-D-alanine synthetase, EC 6.3.2.10
   D-Alanyl-D-alanine + ATP + UDP-N-acetylmuramoyl-L-alanyl-D-gamma-glutamyl-meso-2,6-diaminopimelate => ADP + H+ + Phosphate + UDP-N-acetylmuramoyl-L-alanyl-D-glutamyl-meso-2,6-diaminopimeloyl-D-alanyl-D-alanine  (cytosol)
   Genes: WP_009962789.1

68. Phospho-N-acetylmuramoyl-pentapeptide-transferase (meso-2,6-diaminopimelate), EC 2.7.8.13
   Undecaprenyl phosphate + UDP-N-acetylmuramoyl-L-alanyl-D-glutamyl-meso-2,6-diaminopimeloyl-D-alanyl-D-alanine => Undecaprenyl-diphospho-N-acetylmuramoyl-L-alanyl-D-glutamyl-meso-2,6-diaminopimeloyl-D-alanyl-D-alanine + UMP  (cytosol)
   Genes: WP_009962787.1

69. UDP-N-acetylglucosamine-N-acetylmuramyl-(pentapeptide)pyrophosphoryl-undecaprenol N-acetylglucosamine transferase, EC 2.4.1.227
   UDP-N-acetyl-D-glucosamine + Undecaprenyl-diphospho-N-acetylmuramoyl-L-alanyl-D-glutamyl-meso-2,6-diaminopimeloyl-D-alanyl-D-alanine => H+ + Undecaprenyl-diphospho-N-acetylmuramoyl-(N-acetylglucosamine)-L-ala-D-glu-meso-2,6-diaminopimeloyl-D-ala-D-ala + UDP  (cytosol)
   Genes: WP_009959940.1 or WP_009962783.1

70. Ethanolamine ammonia-lyase, EC 4.3.1.7
   Ethanolamine => Acetaldehyde + Ammonium  (cytosol)

71. Fatty-acid-CoA thioesterase (decanoate), EC 3.1.2.2
   Decanoyl-CoA (n-C10:0CoA) + H2O => CoA + Decanoate (n-C10:0) + H+  (cytosol)

72. Fatty-acid-CoA ligase (dodecanoate transport via vectoral Co-A coupling)
   ATP [cytosol] + CoA [cytosol] + Dodecanoate (n-C12:0) [periplasm] + H+ [periplasm] => AMP [cytosol] + Dodecanoyl-CoA (n-C12:0CoA) [cytosol] + H+ [cytosol] + Diphosphate [cytosol]
   Genes: WP_009964112.1

73. Fatty-acid-CoA ligase (tetradecanoate transport via vectoral Co-A coupling)
   ATP [cytosol] + CoA [cytosol] + H+ [periplasm] + Tetradecanoate (n-C14:0) [periplasm] => AMP [cytosol] + H+ [cytosol] + Diphosphate [cytosol] + Tetradecanoyl-CoA (n-C14:0CoA) [cytosol]
   Genes: WP_009964112.1

74. Fatty-acid-CoA thioesterase (tetradecanoate), EC 3.1.2.2
   H2O + Tetradecanoyl-CoA (n-C14:0CoA) => CoA + H+ + Tetradecanoate (n-C14:0)  (cytosol)
   Genes: WP_081452821.1

75. Fatty-acid-CoA ligase (tetradecenoate transport via vectoral Co-A coupling)
   ATP [cytosol] + CoA [cytosol] + H+ [periplasm] + Tetradecenoate (n-C14:1) [periplasm] => AMP [cytosol] + H+ [cytosol] + Diphosphate [cytosol] + Tetradecenoyl-CoA (n-C14:1CoA) [cytosol]

76. Fatty-acid-CoA ligase (hexadecanoate transport via vectoral Co-A coupling)
   ATP [cytosol] + CoA [cytosol] + H+ [periplasm] + Hexadecanoate (n-C16:0) [periplasm] => AMP [cytosol] + H+ [cytosol] + Palmitoyl-CoA (n-C16:0CoA) [cytosol] + Diphosphate [cytosol]
   Genes: WP_009964112.1

77. Fatty-acid-CoA thioesterase (hexadecanoate), EC 3.1.2.22
   H2O + Palmitoyl-CoA (n-C16:0CoA) => CoA + H+ + Hexadecanoate (n-C16:0)  (cytosol)
   Genes: WP_081452821.1

78. Fatty-acid-CoA ligase (hexadecenoate transport via vectoral Co-A coupling)
   ATP [cytosol] + CoA [cytosol] + H+ [periplasm] + Hexadecenoate (n-C16:1) [periplasm] => AMP [cytosol] + H+ [cytosol] + Hexadecenoyl-CoA (n-C16:1CoA) [cytosol] + Diphosphate [cytosol]

79. Fatty-acid-CoA thioesterase (hexadecenoate)
   H2O + Hexadecenoyl-CoA (n-C16:1CoA) => CoA + H+ + Hexadecenoate (n-C16:1)  (cytosol)
   Genes: WP_081452821.1

80. Fatty-acid-CoA ligase (octadecanoate transport via vectoral Co-A coupling)
   ATP [cytosol] + CoA [cytosol] + H+ [periplasm] + Octadecanoate (n-C18:0) [periplasm] => AMP [cytosol] + H+ [cytosol] + Diphosphate [cytosol] + Stearoyl-CoA (n-C18:0CoA) [cytosol]

81. Fatty-acid-CoA thioesterase (octadecanoate), EC 3.1.2.2
   H2O + Stearoyl-CoA (n-C18:0CoA) => CoA + H+ + Octadecanoate (n-C18:0)  (cytosol)

82. Fatty-acid-CoA ligase (hexanoate transport via vectoral Co-A coupling)
   ATP [cytosol] + CoA [cytosol] + H+ [periplasm] + Hexanoate (n-C6:0) [periplasm] => AMP [cytosol] + H+ [cytosol] + Hexanoyl-CoA (n-C6:0CoA) [cytosol] + Diphosphate [cytosol]
   Genes: WP_009964112.1

83. Glucosamine-1-phosphate N-acetyltransferase, EC 2.3.1.157
   Acetyl-CoA + D-Glucosamine 1-phosphate => N-Acetyl-D-glucosamine 1-phosphate + CoA + H+  (cytosol)
   Genes: WP_009958846.1

84. UDP-N-acetylglucosamine diphosphorylase, EC 2.7.7.23
   N-Acetyl-D-glucosamine 1-phosphate + H+ + UTP => Diphosphate + UDP-N-acetyl-D-glucosamine  (cytosol)
   Genes: WP_009958846.1

85. UDP-N-acetylglucosamine 1-carboxyvinyltransferase, EC 2.5.1.7
   Phosphoenolpyruvate + UDP-N-acetyl-D-glucosamine => Phosphate + UDP-N-acetyl-3-O-(1-carboxyvinyl)-D-glucosamine  (cytosol)
   Genes: WP_009960849.1

86. UDP-N-acetylenolpyruvoylglucosamine reductase, EC 1.3.1.98
   H+ + NADPH + UDP-N-acetyl-3-O-(1-carboxyvinyl)-D-glucosamine => NADP+ + UDP-N-acetylmuramate  (cytosol)

87. UDP-N-acetylmuramoyl-L-alanine synthetase, EC 6.3.2.8
   L-Alanine + ATP + UDP-N-acetylmuramate => ADP + H+ + Phosphate + UDP-N-acetylmuramoyl-L-alanine  (cytosol)
   Genes: WP_009962545.1

88. UDP-N-acetylmuramoyl-L-alanyl-D-glutamate synthetase, EC 6.3.2.9
   ATP + D-Glutamate + UDP-N-acetylmuramoyl-L-alanine => ADP + H+ + Phosphate + UDP-N-acetylmuramoyl-L-alanyl-D-glutamate  (cytosol)
   Genes: WP_009962786.1

89. UDP-N-acetylmuramoyl-L-alanyl-D-glutamyl-meso-2,6-diaminopimelate synthetase, EC 6.3.2.13
   Meso-2,6-Diaminoheptanedioate + ATP + UDP-N-acetylmuramoyl-L-alanyl-D-glutamate => ADP + H+ + Phosphate + UDP-N-acetylmuramoyl-L-alanyl-D-gamma-glutamyl-meso-2,6-diaminopimelate  (cytosol)
   Genes: WP_009962791.1

90. Alpha-D-glucose cytidylyltransferase, EC 2.7.7.33
   CTP + D-Glucose 1-phosphate + H+ <=> Diphosphate + CDP-glucose  (cytosol)
   Genes: WP_009961315.1

91. CDP glucose 4 6 dehydratase, EC 4.2.1.45
   CDP-glucose => H2O + CDP-4-dehydro-6-deoxy-D-glucose  (cytosol)

92. CDP 4 dehydro 6 deoxyglucose reductase
   H+ + NADH + CDP-4-dehydro-6-deoxy-D-glucose => H2O + NAD+ + CDP-4-dehydro-3-6-dideoxy-D-glucose  (cytosol)

93. CDP abequose synthase
   H+ + NADH + CDP-4-dehydro-3-6-dideoxy-D-glucose => NAD+ + CDP-abequose  (cytosol)

94. Abequosyl transferase
   CDP-abequose + Undecaprenyl diphosphate galactose-rhamnose-mannose => CDP + H+ + Undecaprenyl diphosphate galactose-rhamnose-mannose-abequose  (cytosol)

95. O-antigen Acetyl-Transferase
   Acetyl-CoA + Undecaprenyl diphosphate galactose-rhamnose-mannose-abequose => CoA + Undecaprenyl diphosphate galactose-rhamnose-mannose-abequose-acetyl  (cytosol)

96. Glucose-1-phosphate thymidylyltransferase, EC 2.7.7.24
   DTTP + D-Glucose 1-phosphate + H+ => DTDPglucose + Diphosphate  (cytosol)
   Genes: WP_009957892.1 or WP_009959385.1 or WP_009961315.1

97. DTDPglucose 4,6-dehydratase, EC 4.2.1.46
   DTDPglucose => DTDP-4-dehydro-6-deoxy-D-glucose + H2O  (cytosol)
   Genes: WP_009957887.1 or WP_009959384.1 or WP_009965089.1

98. DTDP-4-dehydrorhamnose 3,5-epimerase, EC 5.1.3.13
   DTDP-4-dehydro-6-deoxy-D-glucose => DTDP-4-dehydro-6-deoxy-L-mannose  (cytosol)
   Genes: WP_009960087.1 or WP_009961793.1

99. DTDP-4-dehydrorhamnose reductase, EC 1.1.1.133
   DTDP-4-dehydro-6-deoxy-L-mannose + H+ + NADPH => DTDP-L-rhamnose + NADP+  (cytosol)
   Genes: WP_009961221.1

100. Rhamnosyl transferase
   DTDP-L-rhamnose + Undecaprenyl diphosphate galactose => DTDP + H+ + Undecaprenyl diphosphate galactose-rhamnose  (cytosol)

101. Mannosyl transferase
   GDP-D-mannose + Undecaprenyl diphosphate galactose-rhamnose => GDP + H+ + Undecaprenyl diphosphate galactose-rhamnose-mannose  (cytosol)

102. UTP-glucose-1-phosphate uridylyltransferase (irreversible), EC 2.7.7.9
   D-Glucose 1-phosphate + H+ + UTP => Diphosphate + UDPglucose  (cytosol)
   Genes: WP_009964018.1

103. UDPglucose 6-dehydrogenase, EC 1.1.1.22
   H2O + 2 NAD+ + UDPglucose => 3 H+ + 2 NADH + UDP-D-glucuronate  (cytosol)
   Genes: WP_009961486.1

104. Glutamine-fructose-6-phosphate transaminase, EC 2.6.1.16
   D-Fructose 6-phosphate + L-Glutamine => D-Glucosamine 6-phosphate + L-Glutamate  (cytosol)
   Genes: WP_009962724.1

105. Phosphoglucosamine mutase, EC 5.4.2.10
   D-Glucosamine 1-phosphate <=> D-Glucosamine 6-phosphate  (cytosol)
   Genes: WP_044133516.1

106. Glutamate racemase, EC 5.1.1.3
   D-Glutamate <=> L-Glutamate  (cytosol)
   Genes: WP_009960018.1

107. Murein D,D-carboxypeptidase (murein5px4p) (periplasm), EC 3.4.16.4
   H2O + Two disacharide linked murein units, pentapeptide crosslinked tetrapeptide (A2pm->D-ala) (middle of chain) => D-Alanine + Two disacharide linked murein units, tetrapeptide corsslinked tetrapeptide (A2pm->D-ala) (middle of chain)  (extracellular space)
   Genes: WP_009959342.1

108. Murein D,D-carboxypeptidase (murein5px4px4p) (periplasm), EC 3.4.16.4
   H2O + Three disacharide linked murein units (pentapeptide crosslinked tetrapeptide (A2pm->D-ala) tetrapeptide corsslinked tetrapeptide (A2pm->D-ala)) (middle of chain) => D-Alanine + Three disacharide linked murein units (tetrapeptide crosslinked tetrapeptide (A2pm->D-ala) & tetrapeptide corsslinked tetrapeptide (A2pm->D-ala)) (middle of chain)  (extracellular space)
   Genes: WP_009959342.1

109. Murein D,D-carboxypeptidase (murein5p5p) (periplasm), EC 3.4.16.4
   H2O + Two linked disacharide pentapeptide murein units (uncrosslinked, middle of chain) => D-Alanine + Two linked disacharide pentapeptide and tetrapeptide murein units (uncrosslinked, middle of chain)  (extracellular space)
   Genes: WP_009959342.1

110. Murein D,D-carboxypeptidase (murein5p4p) (periplasm), EC 3.4.16.4
   H2O + Two linked disacharide pentapeptide and tetrapeptide murein units (uncrosslinked, middle of chain) => D-Alanine + Two linked disacharide tetrapeptide murein units (uncrosslinked, middle of chain)  (extracellular space)
   Genes: WP_009959342.1

111. Murein D,D-carboxypeptidase (murein5p3p) (periplasm), EC 3.4.16.4
   H2O + Two linked disacharide pentapeptide and tripeptide murein units (uncrosslinked, middle of chain) => D-Alanine + Two linked disacharide tetrapeptide and tripeptide murein units (uncrosslinked, middle of chain)  (extracellular space)
   Genes: WP_009959342.1

112. Undecaprenyl-diphosphatase
   H2O + Undecaprenyl diphosphate => H+ + Phosphate + Undecaprenyl phosphate  (cytosol)
   Genes: WP_029190784.1

113. Undecaprenol-phosphate galactosephosphotransferase
   2 H+ + Undecaprenyl phosphate + UDPgalactose => UMP + Undecaprenyl diphosphate galactose  (cytosol)

114. Undecaprenyl phosphate 4-amino-4-deoxy L-arabinose synthase
   Undecaprenyl phosphate + Uridine 5''-diphospho-{beta}-4-deoxy-4-amino-L-arabinose => Undecaprenyl phosphate-4-amino-4-deoxy-L-arabinose + UDP  (cytosol)
   Genes: WP_009964012.1

115. GDP-mannose phyrophosphatase, EC 3.6.1.21
   GDP-D-mannose + H2O => GMP + 2 H+ + D-Mannose 1-phosphate  (cytosol)

116. Mannose-1-phosphate guanylyltransferase (GDP), EC 2.7.7.22
   GDP + H+ + D-Mannose 1-phosphate => GDP-D-mannose + Phosphate  (cytosol)
   Genes: WP_009958967.1 or WP_009965081.1

Subsystem: Cell Envelope Biosynthesis